Alpha-ribazole biosynthesis in Soehngenia longivitae

Class: Nucleoside biosynthesis. Proteins placed by automatic annotation (unreviewed entries).

Sub-pathway: alpha-ribazole from 5,6-dimethylbenzimidazole
Step 1 of 2: nicotinate-nucleotide--dimethylbenzimidazole phosphoribosyltransferase (EC 2.4.2.21). Genes: cobT (E4100_00055, A0A4Z0D9P4)
  5,6-dimethylbenzimidazole + nicotinate beta-D-ribonucleotide = alpha-ribazole 5'-phosphate + nicotinate + H(+) [RHEA:11196]
